EMBL GEMs Acinetobacter beijerinckii CIP 110307: Valine, leucine, and isoleucine metabolism
Organism: Acinetobacter beijerinckii CIP 110307
18 reactions and 17 genes.
The model file names no subsystems; reactions are grouped by the subsystem or pathway that their identifiers have in BiGG, VMH, KEGG or MetaCyc, so a group may be only a fragment of its pathway.

reaction | equation | compartment | EC | gene rule | PMID
3HBCOAHL: 3-hydroxyisobutyryl-CoA hydrolase | H2O + (S)-3-Hydroxyisobutyryl-CoA => Coenzyme A + H+ + 3-Hydroxy-2-methylpropanoate | cytosol | 3.1.2.4 | F933_RS05810 [WP_005059413_1] | -
HIBDkt: 3-hydroxyisobutyrate dehydrogenase | Nicotinamide adenine dinucleotide + 3-Hydroxy-2-methylpropanoate => H+ + Nicotinamide adenine dinucleotide - reduced + (S)-Methylmalonate semialdehyde | cytosol | 1.1.1.35 | F933_RS05815 [WP_005059415_1] or mmsB [WP_005060692_1] | -
ACLS: Acetolactate synthase | H+ + 2 Pyruvate => (S)-2-Acetolactate + CO2 | cytosol | 2.2.1.6 | F933_RS14425 [WP_005062442_1] or (ilvN [WP_004804329_1] and F933_RS06125 [WP_005059529_1]) | -
KARA1: Ketol-acid reductoisomerase (2,3-dihydroxy-3-methylbutanoate) | (R)-2,3-Dihydroxy-3-methylbutanoate + Nicotinamide adenine dinucleotide phosphate <=> (S)-2-Acetolactate + H+ + Nicotinamide adenine dinucleotide phosphate - reduced | cytosol | 1.1.1.86 | ilvC [WP_004655853_1] | -
ACOADH2: Acyl CoA dehydrogenase  isobutyryl CoA | O2 + 2 Isobutyryl-CoA => 2 H2O + 2 2-Methylprop-2-enoyl-CoA | cytosol | 1.3.99.2 | F933_RS06705 [WP_005059702_1] or F933_RS14000 [WP_005062294_1] | -
DHAD1: Dihydroxy-acid dehydratase (2,3-dihydroxy-3-methylbutanoate) | (R)-2,3-Dihydroxy-3-methylbutanoate => 3-Methyl-2-oxobutanoate + H2O | cytosol | 4.2.1.9 | ilvD [WP_005052763_1] | -
IPPS: 2-isopropylmalate synthase | 3-Methyl-2-oxobutanoate + Acetyl-CoA + H2O => 3-Carboxy-3-hydroxy-4-methylpentanoate + Coenzyme A + H+ | cytosol | 2.3.3.13 | leuA [WP_005059636_1] | -
IPPMIb: 2-isopropylmalate hydratase | 2-Isopropylmaleate + H2O <=> 3-Carboxy-3-hydroxy-4-methylpentanoate | cytosol | 4.2.1.33 | leuC [WP_005061230_1] and leuD [WP_005061233_1] | -
VALTA: Valine transaminase | 2-Oxoglutarate + L-Valine <=> 3-Methyl-2-oxobutanoate + L-Glutamate | cytosol | 2.6.1.6 | F933_RS11920 [WP_005061446_1] | -
ILETA: Isoleucine transaminase | 2-Oxoglutarate + L-Isoleucine <=> (S)-3-Methyl-2-oxopentanoate + L-Glutamate | cytosol | 2.6.1.42 | F933_RS11920 [WP_005061446_1] | -
LEUTAi: Leucine transaminase (irreversible) | 4-Methyl-2-oxopentanoate + L-Glutamate => 2-Oxoglutarate + L-Leucine | cytosol | 2.6.1.67 | F933_RS09385 [WP_005060640_1] or F933_RS11920 [WP_005061446_1] | -
IPMD: 3-isopropylmalate dehydrogenase | 3-Carboxy-2-hydroxy-4-methylpentanoate + Nicotinamide adenine dinucleotide => 3-Carboxy-4-methyl-2-oxopentanoate + H+ + Nicotinamide adenine dinucleotide - reduced | cytosol | 1.1.1.85 | leuB [WP_005061236_1] | -
OMCDC: 2-Oxo-4-methyl-3-carboxypentanoate decarboxylation | 3-Carboxy-4-methyl-2-oxopentanoate + H+ => 4-Methyl-2-oxopentanoate + CO2 | cytosol | 1.1.1.85 | none (spontaneous) | -
IPPMIa: 3-isopropylmalate dehydratase | 3-Carboxy-2-hydroxy-4-methylpentanoate <=> 2-Isopropylmaleate + H2O | cytosol | 4.2.1.33 | leuC [WP_005061230_1] and leuD [WP_005061233_1] | -
THRD_L: L-threonine deaminase | L-Threonine => 2-Oxobutanoate + Ammonium | cytosol | 4.3.1.19 | WP_005059055.1 | -
ACHBS: 2-aceto-2-hydroxybutanoate synthase | 2-Oxobutanoate + H+ + Pyruvate => (S)-2-Aceto-2-hydroxybutanoate + CO2 | cytosol | 2.2.1.6 | ilvN [WP_004804329_1] and F933_RS06125 [WP_005059529_1] | -
KARA2: Ketol-acid reductoisomerase (2-Acetolactate) | (S)-2-Aceto-2-hydroxybutanoate + H+ + Nicotinamide adenine dinucleotide phosphate - reduced <=> (R)-2,3-Dihydroxy-3-methylpentanoate + Nicotinamide adenine dinucleotide phosphate | cytosol | 1.1.1.86 | ilvC [WP_004655853_1] | -
DHAD2: Dihydroxy-acid dehydratase (2,3-dihydroxy-3-methylpentanoate) | (R)-2,3-Dihydroxy-3-methylpentanoate => (S)-3-Methyl-2-oxopentanoate + H2O | cytosol | 4.2.1.9 | ilvD [WP_005052763_1] | -